pyrimidine ribonucleotides interconversion

Organism: Dianthus caryophyllus
Source: CarnationCyc enzyme list, placed on PMN pathways by enzyme name (computationally predicted pathway/genome database)

Identifier: PWY-5687
Synonyms: pyrimidine biosynthesis
Pathway class: Pyrimidine Nucleotide Biosynthesis
Linked pathways: UMP -> UMP biosynthesis I

Summary (from the reference record of this pathway):
General Background Pyrimidine and purine nucleotides represent fundamental compounds central to both primary metabolism and many aspects of secondary plant metabolism. Involved in many cellular processes, pyrimidines are considered of vital importance for growth, development and reproduction [PMID 16669783, 9576794]. The de novo biosynthesis of pyrimidine ribonucleotides gives rise to uridine-5'-phosphate (UMP) from which all other pyrimidines within the cell are derived. Further phosphotransfer and nucleotide modification reactions (illustrated in this pathway) convert the monophosphate to diphosphate and triphosphate nucleotides. UDP is of special importance as it serves as a glycosyl carrier in a plethora of reactions involved in many primary and secondary metabolism pathways. About This Pathway The pyrimidine nucleotide metabolism enclosing phosphotransfer and nucleotide modification routes appears to connect to a network of interacting metabolic pathways involved in growth and development which is not well understood [PMID 15561724]. The first enzyme of the pathway, uridylate kinase, catalyzes the phosphorylation of UMP to form UDP. The enzyme from plants catalyzes both the formation of UDP and CDP from their corresponding monophosphates, and was thus named UMP/CMP kinase [PMID 15604701]. The conserved glycine-rich sequence GGPG(S/A)GK, a hallmark for all eukaryotic monophosphokinases [PMID 17143579], has been found of significant importance for ATP binding and enzyme catalysis [PMID 1303803]. The next enzyme in the pathway, nucleoside diphosphate kinase (NDK), catalyzes a reaction in which the terminal phosphate of a nucleoside-triphosphate is transferred to a nucleoside-diphosphate - in this case, the transfer of a phosphate from ATP to UDP, forming UTP. The enzyme has a broad substrate specificity, and is involved in the biosynthesis of several nucleoside-triphosphates, including formation of CTP from CDP. In Arabidopsis thaliana the enzyme is encoded by a small gene family and has been demonstrated to mediate polar auxin transport in plants [PMID 15927941] and interact with other proteins conferring stress tolerance [PMID 12506203]. Interconversion between thymidine and cytidine nucleosides is made possible by the glutamine (or ammonia)-dependnet enzyme CTP synthetase.

Reactions in order:
1. 2 H2O + UTP => 2 H+ + 2 phosphate + UMP (EC 3.6.1.5; RXN-12199)
   no enzyme is linked to this step in the database
   follows step 5
2. UDP + H2O => phosphate + UMP + H+ (EC 3.6.1.6; RXN-12197)
   no enzyme is linked to this step in the database
   follows step 3
3. ATP + UMP => ADP + UDP (EC 2.7.4.22, 2.7.4.14; RXN-12002)
   enzyme: UMP kinase, encoded by DCA59690, DCA60143, DCA35841, DCA54348, DCA10823, DCA31674, DCA13157, DCA14640, DCA34401
   follows step 1
4. H2O + UTP => H+ + phosphate + UDP (EC 3.6.1.15; RXN-12196)
   no enzyme is linked to this step in the database
   follows step 5
5. ATP + UDP => ADP + UTP (EC 2.7.4.6; UDPKIN-RXN)
   no enzyme is linked to this step in the database
   follows step 3
6. ATP + UTP + L-glutamine + H2O => 2 H+ + ADP + phosphate + CTP + L-glutamate (EC 6.3.4.2; CTPSYN-RXN)
   enzyme: CTP synthetase, encoded by DCA613, DCA26719, DCA26721, DCA44958, DCA10105, DCA9731, DCA42975, DCA49498
7. H2O + CTP => H+ + phosphate + CDP (EC 3.6.1.15; RXN-12195)
   no enzyme is linked to this step in the database
8. ADP + CTP => ATP + CDP (EC 2.7.4.6; CDPKIN-RXN)
   no enzyme is linked to this step in the database
   follows step 6
9. CDP + H2O => phosphate + CMP + H+ (EC 3.6.1.6; RXN-12198)
   no enzyme is linked to this step in the database
   follows step 7, 11
10. 2 H2O + CTP => 2 H+ + 2 phosphate + CMP (EC 3.6.1.5; RXN-12200)
   no enzyme is linked to this step in the database
   follows step 6
11. ATP + CMP <=> ADP + CDP (EC 2.7.4.14, 2.7.4.25; RXN-11832)
   enzyme: CMP kinase, encoded by DCA35841, DCA54348, DCA10823, DCA31674, DCA13157, DCA34401
   follows step 9

Genes (17): DCA59690, DCA60143, DCA35841, DCA54348, DCA10823, DCA31674, DCA13157, DCA14640, DCA34401, DCA613, DCA26719, DCA26721, DCA44958, DCA10105, DCA9731, DCA42975, DCA49498
